# Pentose and glucuronate interconversions - Staphylococcus halotolerans
KEGG pathway stam00040
Organism: Staphylococcus halotolerans (Prokaryotes > Bacteria > Bacilli > Staphylococcus)
Genes are placed on KEGG's reference pathway by orthology. The organism may not use every step.
Only part of this genome's gene assignments is listed here.
Class: Metabolism > Carbohydrate metabolism

Reactions:
D-Xylulose <=> D-Xylulose 5-phosphate. ATP + D-Xylulose <=> ADP + D-Xylulose 5-phosphate (R01639, EC 2.7.1.17). Catalysed by xylulokinase: xylB (AAB980_010255), xylB (AAB980_010295).
